Fatty Acid Degradation in Eubacterium callanderi
Subsystem of KBase model GCF_000152245.2, a genome-scale metabolic model of Eubacterium callanderi. It holds 4 reactions and 2 genes.
The model file names no subsystems; reactions are grouped by the subsystem or pathway that their identifiers have in BiGG, VMH, KEGG or MetaCyc, so a group may be only a fragment of its pathway.

reaction | equation | compartment | EC | gene rule | PMID
(S)-3-Hydroxybutanoyl-CoA:NAD+ oxidoreductase | NAD + (S)-3-Hydroxybutyryl-CoA <-> NADH + H+ + Acetoacetyl-CoA | cytosol | 1.1.1.211, 1.1.1.35 | ELI_RS02380 | -
Acetyl-CoA:acetyl-CoA C-acetyltransferase | 2 Acetyl-CoA <-> CoA + Acetoacetyl-CoA | cytosol | 2.3.1.9 | ELI_RS02370 or ELI_RS02370 | -
Fatty acid oxidation (double bond on odd num. carbon), peroxisomal | 8 NADH + 9 Acetyl-CoA + 7 H2O2 + 9 H+ -> 8 H2O + 8 NAD + 7 O2 + 8 CoA + Octadecenoyl-CoA | cytosol | - | - | -
Fatty acid oxidation (double bond on odd num. carbon), peroxisomal | 7 NADH + 8 Acetyl-CoA + 6 H2O2 + 8 H+ -> 7 H2O + 7 NAD + 6 O2 + 7 CoA + Hexadecenoyl-CoA | cytosol | - | - | -